Isoleucine biosynthesis from threonine

Organism: Vicia faba var. faba
Source: Plant Reactome R-VFA-1119460; GO: L-isoleucine biosynthetic process (GO:1901705)

Inferred computationally, by protein orthology, from the curated rice pathway; names of forms and residue numbers follow that pathway's proteins.

Part of: Amino acid biosynthesis

Steps in order:

(1) threonine ammonia-lyase
Reaction: L-Thr → 2OBUTA + NH3
Compartment: cytosol
Enzyme or catalyst: Vfaba.Hedin2.R1.3g045000, threonine deaminase activity (EC 4.3.1.19)
Where:
  L-Thr = L-threonine zwitterion
  2OBUTA = 2-oxobutanoate
Followed by: step 2

(2) acetolactate synthase
Reaction: 2OBUTA + PYR → 2-aceto-2-hydroxy-butyrate + CO2
Compartment: cytosol
Enzyme or catalyst: acetolactate synthase, acetolactate synthase activity (EC 2.2.1.6)
Where:
  PYR = pyruvate
  2-aceto-2-hydroxy-butyrate = (S)-2-acetyl-2-hydroxybutanoic acid
  acetolactate synthase = any of Vfaba.Hedin2.R1.6g140840, Homologues of Indole-3-pyruvic acid decarboxylase (LOC_OS07G49250.1), Vfaba.Hedin2.R1.1g233560, Homologues of tartronate-semialdehyde synthase
  Homologues of Indole-3-pyruvic acid decarboxylase (LOC_OS07G49250.1) = any of Vfaba.Hedin2.R1.2g252200, Vfaba.Hedin2.R1.2g252120, Vfaba.Hedin2.R1.2g252160, Vfaba.Hedin2.R1.2g252080, Vfaba.Hedin2.R1.5g050000
  Homologues of tartronate-semialdehyde synthase = any of Vfaba.Hedin2.R1.2g252200, Vfaba.Hedin2.R1.2g252120, Vfaba.Hedin2.R1.2g252160, Vfaba.Hedin2.R1.2g252080, Vfaba.Hedin2.R1.5g050000
Followed by: step 3

(3) ketol-acid reductoisomerase
Reaction: 2-aceto-2-hydroxy-butyrate + NADPH + H+ → 2,3-dihydroxy-3-methylvalerate + NADP+
Compartment: cytosol
Enzyme or catalyst: Vfaba.Hedin2.R1.6g074160, ketol-acid reductoisomerase activity (EC 1.1.1.86)
Where:
  2,3-dihydroxy-3-methylvalerate = (2R,3R)-2,3-dihydroxy-3-methylpentanoic acid
Followed by: step 4

(4) dihydroxy-acid dehydratase
Reaction: 2,3-dihydroxy-3-methylvalerate → 2-keto-3-methyl-valerate + H2O
Compartment: cytosol
Enzyme or catalyst: Vfaba.Hedin2.R1.1g454960, dihydroxy-acid dehydratase activity (EC 4.2.1.9)
Where:
  2-keto-3-methyl-valerate = (S)-3-methyl-2-oxovaleric acid
Followed by: step 5

(5) branched-chain amino acid aminotransferase
Reaction: 2-keto-3-methyl-valerate + L-Glu → L-Ile + 2OG
Compartment: cytosol
Enzyme or catalyst: Vfaba.Hedin2.R1.1g375040, branched-chain-amino-acid:2-oxoglutarate transaminase activity (EC 2.6.1.42)
Where:
  L-Glu = L-glutamate(1-)
  L-Ile = L-isoleucine zwitterion
  2OG = 2-oxoglutarate(2-)

Genes (11): Vfaba.Hedin2.R1.1g233560, Vfaba.Hedin2.R1.1g375040, Vfaba.Hedin2.R1.1g454960, Vfaba.Hedin2.R1.2g252080, Vfaba.Hedin2.R1.2g252120, Vfaba.Hedin2.R1.2g252160, Vfaba.Hedin2.R1.2g252200, Vfaba.Hedin2.R1.3g045000, Vfaba.Hedin2.R1.5g050000, Vfaba.Hedin2.R1.6g074160, Vfaba.Hedin2.R1.6g140840